# Viral life cycle - HIV-1 - Anopheles funestus (African malaria mosquito)
KEGG pathway afun03250
Organism: Anopheles funestus (African malaria mosquito) (Eukaryotes > Animals > Insects > Diptera)
Derived from the reference map by orthology, which does not show that the pathway is active here.
Class: Genetic Information Processing > Information processing in viruses

Interactions and regulation (reference wiring, genes placed by orthology)
* Hrs binds TSG101.
* Tnpo-SR binds Cpsf6.
* Cpsf6 binds Tnpo-SR.
* Ran binds emb.
* Cdk9 phosphorylates NELF-B group (NELF-B, Nelf-E, 125761685 [TH1L], 125761687 [TH1L]) and spt4/Spt5.

Genes
* BicD (125761580): protein bicaudal D [K18739]
* fal (125771470): deoxynucleoside triphosphate triphosphohydrolase SAMHD1 [K22544; EC 3.1.5.-]
* 125774811: putative peptidyl-prolyl cis-trans isomerase dodo [K09578; EC 5.2.1.8]
* Snr1 (125765964): SWI/SNF-related matrix-associated actin-dependent regulator of chromatin subfamily B member 1 [K11648]
* Cpsf6 (125768843): cleavage and polyadenylation specificity factor subunit 6 isoform X1 [K14398]
* Tnpo-SR (125761696): transportin-3 isoform X1 [K15436]
* Nup358 (125765394): E3 SUMO-protein ligase RanBP2 [K12172; EC 2.3.2.-]
* nej (125763534): histone lysine acetyltransferase CREBBP isoform X1 [K04498; EC 2.3.1.48]
* Gcn5 (125763168): histone acetyltransferase KAT2A [K06062; EC 2.3.1.48]
* 125763178: histone acetyltransferase KAT2A-like [K06062; EC 2.3.1.48]
* Cdk9 (125765588): cyclin-dependent kinase 9 [K02211; EC 2.7.11.22, 2.7.11.23]
* Su(Tpl) (125770444): RNA polymerase II elongation factor Ell isoform X1 [K15183]
* NELF-B (125770174): negative elongation factor B [K15180]
* 125761685: negative elongation factor D-like [K15181]
* 125761687: negative elongation factor D-like [K15181]
* Nelf-E (125767911): negative elongation factor E [K15182]
* spt4 (125771039): transcription elongation factor SPT4 [K15171]
* Spt5 (125767840): transcription elongation factor SPT5 [K15172]
* emb (125766111): exportin-1 [K14290]
* Ran (125767294): GTP-binding nuclear protein Ran [K07936]
* 125764278: furin-like protease 2 isoform X1 [K01349; EC 3.4.21.75]
* Fur1 (125775235): furin-like protease 1, isoforms 1/1-X/2 isoform X1 [K01349; EC 3.4.21.75]
* Hrs (125762119): hepatocyte growth factor-regulated tyrosine kinase substrate isoform X1 [K12182]
* TSG101 (125769284): tumor susceptibility gene 101 protein [K12183]
* Vps20 (125767913): charged multivesicular body protein 6-A [K12195]
* shrb (125768912): charged multivesicular body protein 4b [K12194]
* ALiX (125772271): programmed cell death 6-interacting protein [K12200]
* Vps4 (125769871): vacuolar protein sorting-associated protein 4 [K12196]
